Pyruvate fermentation in Moritella yayanosii

Class: Fermentation. Proteins placed by automatic annotation (unreviewed entries).

Sub-pathway: formate from pyruvate
Step 1 of 1: formate C-acetyltransferase (EC 2.3.1.54). Genes: pflB (MORIYA_1728, A0A330LPT6)
  formate + acetyl-CoA = pyruvate + CoA [RHEA:11844]
